Organism: Capsicum annuum
Source: MapMan bin assignment (PLAZA 5.0)

Scaffold component (2):
CAN.G206.144, CAN.G314.6

Substrate adaptor activities (34):
CAN.G1075.17, CAN.G1075.25, CAN.G1075.27, CAN.G1099.9, CAN.G1102.2, CAN.G1184.7, CAN.G1209.31, CAN.G1272.2, CAN.G1290.2, CAN.G1351.2, CAN.G1679.6, CAN.G176.9, CAN.G1861.3, CAN.G2.27, CAN.G203.31, CAN.G203.32, CAN.G215.13, CAN.G22.46, CAN.G280.9, CAN.G472.54, CAN.G5.42, CAN.G504.93, CAN.G522.3, CAN.G523.30, CAN.G532.60,
CAN.G606.50, CAN.G623.51, CAN.G651.14, CAN.G771.31, CAN.G778.4, CAN.G78.151, CAN.G868.12, CAN.G993.14, CAN.G993.15

MapMan bin: Protein homeostasis > ubiquitin-proteasome system > ubiquitin-fold protein conjugation > Cullin-based ubiquitylation complexes > CUL3-BTB E3 ubiquitin ligase complexes
Identifier: 19.2.2.8.2
Parent bin: Protein homeostasis > ubiquitin-proteasome system > ubiquitin-fold protein conjugation > Cullin-based ubiquitylation complexes
Child terms with annotated genes: Protein homeostasis > ubiquitin-proteasome system > ubiquitin-fold protein conjugation > Cullin-based ubiquitylation complexes > CUL3-BTB E3 ubiquitin ligase complexes > scaffold component CUL3 (2); Protein homeostasis > ubiquitin-proteasome system > ubiquitin-fold protein conjugation > Cullin-based ubiquitylation complexes > CUL3-BTB E3 ubiquitin ligase complexes > BTB/POZ substrate adaptor activities (34)
